Organism: Dethiosulfatarculus sandiegensis. Proteins placed by automatic annotation (unreviewed entries).

Member: siroheme decarboxylase (EC 4.1.1.111). Genes: X474_00640 (A0A0D2GMD7), X474_02625 (A0A0D2JBS9)
  siroheme + 2 H(+) = 12,18-didecarboxysiroheme + 2 CO2 [RHEA:19093]

Pathway: protoheme biosynthesis (porphyrin-containing compound metabolism) in Dethiosulfatarculus sandiegensis.
